Upstream protein: Farp2
Organism: Mus musculus (translated from human by orthology)
Modification: phosphorylation
Evidence: text mining, prediction, high-throughput screens or automatic expansion of pathway diagrams; not curated as such by hand; the effect may be indirect
Protein name: FERM, ARHGEF and pleckstrin domain-containing protein 2

Proteins and sites reported downstream:
Chek2: Thr68 [REACH; PMID 33901880]; Thr77 [REACH; PMID 33901880]
Nos3: Ser1178 [REACH; PMID 23756809]